A KEGG organism pathway
Organism: Hydrogenimonas sp. MAG (Prokaryotes > Bacteria > Campylobacterota > Hydrogenimonas)
Derived from the reference map by orthology, which does not show that the pathway is active here.

Reaction sequence 1:
1) D-Fructose 6-phosphate => D-Glucosamine 6-phosphate. L-Glutamine + D-Fructose 6-phosphate <=> L-Glutamate + D-Glucosamine 6-phosphate (R00768, EC 2.6.1.16). Catalysed by glutamine---fructose-6-phosphate transaminase (isomerizing): NNO_0959.
2) D-Glucosamine 6-phosphate <=> alpha-D-Glucosamine 1-phosphate. alpha-D-Glucosamine 1-phosphate <=> D-Glucosamine 6-phosphate (R02060, EC 5.4.2.10). Catalysed by phosphoglucosamine mutase: NNO_2106.
3) alpha-D-Glucosamine 1-phosphate => N-Acetyl-alpha-D-glucosamine 1-phosphate. Acetyl-CoA + alpha-D-Glucosamine 1-phosphate <=> CoA + N-Acetyl-alpha-D-glucosamine 1-phosphate (R05332, EC 2.3.1.157). Catalysed by bifunctional UDP-N-acetylglucosamine pyrophosphorylase / glucosamine-1-phosphate N-acetyltransferase: NNO_0787.
4) N-Acetyl-alpha-D-glucosamine 1-phosphate => UDP-N-acetyl-alpha-D-glucosamine. UTP + N-Acetyl-alpha-D-glucosamine 1-phosphate <=> Diphosphate + UDP-N-acetyl-alpha-D-glucosamine (R00416, EC 2.7.7.23). Catalysed by bifunctional UDP-N-acetylglucosamine pyrophosphorylase / glucosamine-1-phosphate N-acetyltransferase: NNO_0787.
5) UDP-N-acetyl-alpha-D-glucosamine => UDP-N-acetyl-3-(1-carboxyvinyl)-D-glucosamine. Phosphoenolpyruvate + UDP-N-acetyl-alpha-D-glucosamine <=> UDP-N-acetyl-3-(1-carboxyvinyl)-D-glucosamine + Orthophosphate (R00660, EC 2.5.1.7). Catalysed by UDP-N-acetylglucosamine 1-carboxyvinyltransferase: NNO_1056.
6) UDP-N-acetyl-3-(1-carboxyvinyl)-D-glucosamine => UDP-N-acetylmuramate. UDP-N-acetylmuramate + NAD+ <=> UDP-N-acetyl-3-(1-carboxyvinyl)-D-glucosamine + NADH + H+ (R03191, EC 1.3.1.98). Catalysed by UDP-N-acetylmuramate dehydrogenase: NNO_0117. Alternatively: UDP-N-acetylmuramate + NADP+ <=> UDP-N-acetyl-3-(1-carboxyvinyl)-D-glucosamine + NADPH + H+ (R03192, EC 1.3.1.98). Catalysed by UDP-N-acetylmuramate dehydrogenase: NNO_0117.

Reaction sequence 2:
1) UDP-glucose => UDP-glucuronate. UDP-glucose + H2O + 2 NAD+ <=> UDP-glucuronate + 2 NADH + 2 H+ (R00286, EC 1.1.1.22). Catalysed by UDPglucose 6-dehydrogenase: NNO_1024, NNO_1025.
2) UDP-glucuronate <=> UDP-D-galacturonate (R01385, EC 5.1.3.6). Catalysed by UDP-glucuronate 4-epimerase: NNO_2100.

Reaction sequence 3 (genes listed for only part of it):
1) alpha-D-Glucose => alpha-D-Glucose 6-phosphate. Reaction R01786 or R02189. No gene is listed for this step.
2) alpha-D-Glucose 6-phosphate <=> D-Glucose 1-phosphate. D-Glucose 1-phosphate <=> alpha-D-Glucose 6-phosphate (R00959, EC 5.4.2.2). Catalysed by phosphoglucomutase: NNO_1219; phosphomannomutase / phosphoglucomutase: NNO_1155.
3) D-Glucose 1-phosphate <=> UDP-glucose. UTP + D-Glucose 1-phosphate <=> Diphosphate + UDP-glucose (R00289, EC 2.7.7.9). Catalysed by UTP--glucose-1-phosphate uridylyltransferase: NNO_0015.

Reaction sequence 4 (genes listed for only part of it):
1) D-Mannose => D-Mannose 6-phosphate. Reaction R01326. No gene is listed for this step.
2) D-Mannose 6-phosphate <=> D-Mannose 1-phosphate (R01818, EC 5.4.2.8). Catalysed by phosphomannomutase / phosphoglucomutase: NNO_1155; mannose-1-phosphate guanylyltransferase / phosphomannomutase: NNO_1213.
3) D-Mannose 1-phosphate <=> GDP-mannose. GTP + D-Mannose 1-phosphate <=> Diphosphate + GDP-mannose (R00885, EC 2.7.7.13). Catalysed by mannose-1-phosphate guanylyltransferase: NNO_0321; mannose-1-phosphate guanylyltransferase / phosphomannomutase: NNO_1213.

Further reactions:
  alpha-D-Galactose 1-phosphate <=> UDP-alpha-D-galactose. UDP-glucose + alpha-D-Galactose 1-phosphate <=> D-Glucose 1-phosphate + UDP-alpha-D-galactose (R00955, EC 2.7.7.12). Catalysed by UDPglucose--hexose-1-phosphate uridylyltransferase: NNO_1210.
  UDP-glucose <=> UDP-alpha-D-galactose (R00291, EC 5.1.3.2). Catalysed by UDP-glucose 4-epimerase: NNO_0342, NNO_0474.
  UDP-N-acetyl-alpha-D-glucosamine <=> UDP-N-acetyl-D-mannosamine (R00420, EC 5.1.3.14). Catalysed by UDP-N-acetylglucosamine 2-epimerase (non-hydrolysing): NNO_0465.
  alpha-D-Glucose 6-phosphate <=> beta-D-Fructose 6-phosphate (R02740, EC 5.3.1.9). Catalysed by glucose-6-phosphate isomerase: NNO_1218.
  alpha-D-Glucose 6-phosphate <=> D-Fructose 6-phosphate (R13199, EC 5.3.1.9). Catalysed by glucose-6-phosphate isomerase: NNO_1218.
  D-Glucose 1-phosphate <=> CDP-glucose. CTP + D-Glucose 1-phosphate <=> Diphosphate + CDP-glucose (R00956, EC 2.7.7.33). Catalysed by glucose-1-phosphate cytidylyltransferase: NNO_0331.
  D-Glucose 1-phosphate => dTDP-glucose. dTTP + D-Glucose 1-phosphate <=> Diphosphate + dTDP-glucose (R02328, EC 2.7.7.24). Catalysed by glucose-1-phosphate thymidylyltransferase: NNO_0479.

This pathway is Amino sugar and nucleotide sugar metabolism - Hydrogenimonas sp. MAG.
KEGG pathway hyo00520
Class: Metabolism > Glycan biosynthesis and metabolism

Modules complete in this genome:
  UDP-GlcNAc biosynthesis, prokaryotes, Fru-6P => UDP-GlcNAc (M00909)
  UDP-MurNAc biosynthesis, Fru-6P => UDP-MurNAc (M00995)
  UDP-GlcA/GalA biosynthesis, UDP-Glc => UDP-GlcA => UDP-GalA (M00999)
